Pantothenate/CoA biosynthesis in Thiopseudomonas alkaliphila B4199

Genome GCF_001267175.1 (Gammaproteobacteria); 7 of 13 orthologous groups present.

- PanB, Ketopantoate hydroxymethyltransferase (COG0413; EC 2.1.2.11): AKN87_RS05840 (WP_053102782.1, 266 aa)
  (6R)-5,10-methylene-5,6,7,8-tetrahydrofolate + 3-methyl-2-oxobutanoate + H2O = 2-dehydropantoate + (6S)-5,6,7,8-tetrahydrofolate
- PanE, Ketopantoate reductase (COG1893; EC 1.1.1.169): AKN87_RS00405 (WP_064496057.1, 305 aa), AKN87_RS02360 (WP_053099483.1, 319 aa)
  (R)-pantoate + NADP(+) = 2-dehydropantoate + NADPH + H(+)
- PanD, Aspartate 1-decarboxylase (COG0853; EC 4.1.1.11): AKN87_RS05850 (WP_053100230.1, 126 aa)
  L-aspartate + H(+) = beta-alanine + CO2
- PanC, Pantothenate synthetase (pantoate--beta-alanine ligase, AMP-forming) (COG0414; EC 6.3.2.1): AKN87_RS05845 (WP_053102783.1, 282 aa)
  (R)-pantoate + beta-alanine + ATP = (R)-pantothenate + AMP + diphosphate + H(+)
- CoaBC, Phosphopantothenoylcysteine synthetase (COG0452; EC 4.1.1.36;EC 6.3.2.5): AKN87_RS07610 (WP_053103026.1, 402 aa)
  N-[(R)-4-phosphopantothenoyl]-L-cysteine + H(+) = (R)-4'-phosphopantetheine + CO2; (R)-4'-phosphopantothenate + L-cysteine + CTP = N-[(R)-4-phosphopantothenoyl]-L-cysteine + CMP + diphosphate + H(+)
- CoaD, Phosphopantetheine adenylyltransferase (COG0669; EC 2.7.7.3): AKN87_RS09545 (WP_053100900.1, 167 aa)
  (R)-4'-phosphopantetheine + ATP + H(+) = 3'-dephospho-CoA + diphosphate
- CoaE, Dephospho-CoA kinase (COG0237; EC 2.7.1.24): AKN87_RS06460 (WP_053102855.1, 204 aa)
  3'-dephospho-CoA + ATP = ADP + CoA + H(+)
Not found in this genome: GadA (COG0076), aPPS (COG1701), CoaA (COG1072), PanK (COG5146), PoK (COG1829), CAB4 (COG1019)
